A KEGG organism pathway
Organism: Chryseoglobus sp. 28M-23 (Prokaryotes > Bacteria > Actinomycetota > Microcella)
Projected from a reference pathway through KEGG orthologs, so not all of it need apply to this organism.

Reaction sequence 1 (genes listed for only part of it)
1. Toluene => Benzylsuccinate. Reaction R05598. No gene is listed for this step.
2. Benzylsuccinate => Benzylsuccinyl-CoA. Benzylsuccinate + Succinyl-CoA <=> Benzylsuccinyl-CoA + Succinate (R05588, EC 2.8.3.15). Catalysed by benzylsuccinate CoA-transferase BbsE subunit: IE160_04115; benzylsuccinate CoA-transferase BbsF subunit: IE160_04120.
3. Benzylsuccinyl-CoA => E-Phenylitaconyl-CoA. Benzylsuccinyl-CoA + 2 Electron-transferring flavoprotein <=> E-Phenylitaconyl-CoA + 2 Reduced electron-transferring flavoprotein (R05584, EC 1.3.8.3). Catalysed by (R)-benzylsuccinyl-CoA dehydrogenase: IE160_04110.
4. E-Phenylitaconyl-CoA => (2S)-[(R)-Hydroxy(phenyl)methyl]succinyl-CoA. E-Phenylitaconyl-CoA + H2O <=> (2S)-[(R)-Hydroxy(phenyl)methyl]succinyl-CoA (R05599, EC 4.2.1.180). Catalysed by (E)-benzylidenesuccinyl-CoA hydratase: IE160_04085.
5. (2S)-[(R)-Hydroxy(phenyl)methyl]succinyl-CoA => (S)-2-Benzoylsuccinyl-CoA. Reaction R05575. No gene is listed for this step.
6. (S)-2-Benzoylsuccinyl-CoA => Benzoyl-CoA. Reaction R05587. No gene is listed for this step.

Further reactions
3-Chloro-2-methyldienelactone => 3-Chloro-2-methylmaleylacetate. 3-Chloro-2-methyldienelactone + H2O <=> 3-Chloro-2-methylmaleylacetate (R09220, EC 3.1.1.45). Catalysed by carboxymethylenebutenolidase: IE160_11660.
2-Chloro-5-methyl-cis-dienelactone => 2-Chloro-5-methylmaleylacetate. 2-Chloro-5-methyl-cis-dienelactone + H2O <=> 2-Chloro-5-methylmaleylacetate (R09222, EC 3.1.1.45). Catalysed by carboxymethylenebutenolidase: IE160_11660.

Compounds on the reference map, across all species
Succinyl-CoA; 4-Hydroxybenzoate; Benzoate; 3,4-Dihydroxybenzoate; Benzaldehyde; Benzoyl-CoA; Benzyl alcohol; 3-Hydroxybenzoate; 4-Hydroxybenzaldehyde; Toluene; 3-Cresol; 4-Cresol; o-Cresol; 4-Sulfobenzoate; 2,3-Dihydroxytoluene; 3-Hydroxybenzaldehyde; 3-Hydroxybenzyl alcohol; 3-Methyl-cis,cis-hexadienedioate; 3-Methylmuconolactone; 4-Methylmuconolactone; Toluene-cis-dihydrodiol; Toluene-4-sulfonate; 4-Sulfobenzyl alcohol; 4-Sulfobenzaldehyde; 4-Methylcatechol; Benzylsuccinate; Benzylsuccinyl-CoA; E-Phenylitaconyl-CoA; (2S)-[(R)-Hydroxy(phenyl)methyl]succinyl-CoA; (S)-2-Benzoylsuccinyl-CoA; 2,4-Dimethylphenol; 2,4-Dichlorotoluene; 4,6-Dichloro-3-methyl-cis-1,2-dihydroxycyclohexa-3,5-diene; 4,6-Dichloro-3-methylcatechol; 3,5-Dichloro-2-methylmuconate; 2-Chloro-5-methyl-cis-dienelactone; 2-Chloro-5-methylmaleylacetate; 5-Methylmaleylacetate; 2-Methyl-3-oxoadipate; 3,5-Dichloro-2-methylmuconolactone; 3-Chloro-2-methyldienelactone; 3-Chloro-2-methylmaleylacetate; 4-Methyl-3-oxoadipate-enol-lactone; 4-Methyl-3-oxoadipate; 4-Hydroxy-3-methylbenzaldehyde; 4-Hydroxy-3-methylbenzoate; 4-Hydroxyisophthalate

This pathway is Toluene degradation - Chryseoglobus sp. 28M-23.
KEGG pathway chre00623
Class: Metabolism > Xenobiotics biodegradation and metabolism

Related pathways
Benzoate degradation; Xylene degradation
